A KEGG organism pathway
Organism: Paenibacillus azoreducens (Prokaryotes > Bacteria > Bacilli > Paenibacillus)
Projected from a reference pathway through KEGG orthologs, so not all of it need apply to this organism.
Only part of this genome's gene assignments is listed here.

Reactions
  O-Acetyl-L-serine + Hydrogen sulfide => L-Cysteine. O-Acetyl-L-serine + Hydrogen sulfide <=> L-Cysteine + Acetate (R00897, EC 2.5.1.47). Catalysed by cysteine synthase: cysK_2 (PAJ34TS1_64710).

The pathway described above: Sulfur metabolism - Paenibacillus azoreducens
KEGG pathway pazr00920
Class: Metabolism > Energy metabolism

Sulfur is an essential element for life and the metabolism of organic sulfur compounds plays an important role in the global sulfur cycle. Sulfur occurs in various oxidation states ranging from +6 in sulfate to -2 in sulfide (H2S). Sulfate reduction can occur in both an energy consuming assimilatory pathway and an energy producing dissimilatory pathway. The assimilatory pathway, which is found in a wide range of organisms, produces reduced sulfur compounds for the biosynthesis of S-containing amino acids and does not lead to direct excretion of sulfide. In the dissimilatory pathway, which is restricted to obligatory anaerobic bacterial and archaeal lineages, sulfate (or sulfur) is the terminal electron acceptor of the respiratory chain producing large quantities of inorganic sulfide. Both pathways start from the activation of sulfate by reaction with ATP to form adenylyl sulfate (APS). In the assimilatory pathway APS is converted to 3'-phosphoadenylyl sulfate (PAPS) and then reduced to sulfite, and sulfite is further reduced to sulfide by the assimilatory sulfite reductase. In the dissimilatory pathway APS is directly reduced to sulfite, and sulfite is further reduced to sulfide by the dissimilatory sulfite reductase. The capacity for oxidation of sulfur is quite widespread among bacteria and archaea, comprising phototrophs and chemolithoautotrophs. The SOX (sulfur-oxidation) system is a well-known sulfur oxidation pathway and is found in both photosynthetic and non-photosynthetic sulfur-oxidizing bacteria. Green sulfur bacteria and purple sulfur bacteria carry out anoxygenic photosynthesis with reduced sulfur compounds such as sulfide and elemental sulfur, as well as thiosulfate (in some species with the SOX system), as the electron donor for photoautotrophic growth. In some chemolithoautotrophic sulfur oxidizers (such as Thiobacillus denitrificans), it has been suggested that dissimilatory sulfur reduction enzymes operate in the reverse direction, forming a sulfur oxidation pathway from sulfite to APS and then to sulfate.
